A KEGG organism pathway
Organism: Azonexus hydrophilus (Prokaryotes > Bacteria > Betaproteobacteria > Azonexus)
Genes are placed on KEGG's reference pathway by orthology. The organism may not use every step.

Reaction sequence 1:
(1) CO2 + D-Ribulose 1,5-bisphosphate => 3-Phospho-D-glycerate. D-Ribulose 1,5-bisphosphate + CO2 + H2O <=> 2 3-Phospho-D-glycerate (R00024, EC 4.1.1.39). Catalysed by ribulose-bisphosphate carboxylase large chain: AADV58_04730.
(2) 3-Phospho-D-glycerate => 3-Phospho-D-glyceroyl phosphate. ATP + 3-Phospho-D-glycerate <=> ADP + 3-Phospho-D-glyceroyl phosphate (R01512, EC 2.7.2.3). Catalysed by phosphoglycerate kinase: AADV58_04810.
(3) 3-Phospho-D-glyceroyl phosphate => D-Glyceraldehyde 3-phosphate. D-Glyceraldehyde 3-phosphate + Orthophosphate + NAD+ <=> 3-Phospho-D-glyceroyl phosphate + NADH + H+ (R01061, EC 1.2.1.12). Catalysed by glyceraldehyde 3-phosphate dehydrogenase (phosphorylating): gap (AADV58_04770), gap (AADV58_04825).
(4) D-Glyceraldehyde 3-phosphate <=> Glycerone phosphate (R01015, EC 5.3.1.1). Catalysed by triosephosphate isomerase (TIM): tpiA (AADV58_14350).
(5) D-Glyceraldehyde 3-phosphate + Glycerone phosphate => D-Fructose 1,6-bisphosphate. D-Fructose 1,6-bisphosphate <=> Glycerone phosphate + D-Glyceraldehyde 3-phosphate (R01068, EC 4.1.2.13). Catalysed by fructose-bisphosphate aldolase, class II: fba (AADV58_04775), fba (AADV58_04795).
(6) D-Fructose 1,6-bisphosphate => D-Fructose 6-phosphate. D-Fructose 1,6-bisphosphate + H2O <=> D-Fructose 6-phosphate + Orthophosphate (R00762, EC 3.1.3.11). Catalysed by fructose-1,6-bisphosphatase I / sedoheptulose-1,7-bisphosphatase: AADV58_04755; fructose-1,6-bisphosphatase I: AADV58_04850.
(7) D-Fructose 6-phosphate + D-Glyceraldehyde 3-phosphate <=> D-Erythrose 4-phosphate + D-Xylulose 5-phosphate (R01067, EC 2.2.1.1). Catalysed by transketolase: tkt (AADV58_04765), tkt (AADV58_04830).
(8) D-Erythrose 4-phosphate + Glycerone phosphate => Sedoheptulose 1,7-bisphosphate. Sedoheptulose 1,7-bisphosphate <=> Glycerone phosphate + D-Erythrose 4-phosphate (R01829, EC 4.1.2.13). Catalysed by fructose-bisphosphate aldolase, class II: fba.
(9) From the product of step 7: D-Erythrose 4-phosphate + D-Fructose 6-phosphate => Sedoheptulose 7-phosphate + D-Glyceraldehyde 3-phosphate. Sedoheptulose 7-phosphate + D-Glyceraldehyde 3-phosphate <=> D-Erythrose 4-phosphate + D-Fructose 6-phosphate (R08575, EC 2.2.1.2). Catalysed by transaldolase: tal (AADV58_08135).
(10) From the product of step 8: Sedoheptulose 1,7-bisphosphate => Sedoheptulose 7-phosphate. Sedoheptulose 1,7-bisphosphate + H2O <=> Sedoheptulose 7-phosphate + Orthophosphate (R01845, EC 3.1.3.11, 3.1.3.37). Catalysed by fructose-1,6-bisphosphatase I / sedoheptulose-1,7-bisphosphatase: AADV58_04755.
(11) Sedoheptulose 7-phosphate + D-Glyceraldehyde 3-phosphate <=> D-Ribose 5-phosphate + D-Xylulose 5-phosphate (R01641, EC 2.2.1.1). Catalysed by transketolase: tkt.
(12) D-Ribose 5-phosphate <=> D-Ribulose 5-phosphate (R01056, EC 5.3.1.6). Catalysed by ribose 5-phosphate isomerase A: rpiA (AADV58_04900).
(13) From the product of step 11: D-Xylulose 5-phosphate => D-Ribulose 5-phosphate. D-Ribulose 5-phosphate <=> D-Xylulose 5-phosphate (R01529, EC 5.1.3.1). Catalysed by ribulose-phosphate 3-epimerase: rpe (AADV58_04780), rpe (AADV58_15600).
(14) D-Ribulose 5-phosphate => D-Ribulose 1,5-bisphosphate. ATP + D-Ribulose 5-phosphate <=> ADP + D-Ribulose 1,5-bisphosphate (R01523, EC 2.7.1.19). Catalysed by phosphoribulokinase: AADV58_04760.

Reaction sequence 2:
(1) Phosphoenolpyruvate + CO2 => Oxaloacetate. Orthophosphate + Oxaloacetate <=> H2O + Phosphoenolpyruvate + CO2 (R00345, EC 4.1.1.31). Catalysed by phosphoenolpyruvate carboxylase: ppc (AADV58_08995).
(2) Oxaloacetate => (S)-Malate. (S)-Malate + NAD+ <=> Oxaloacetate + NADH + H+ (R00342, EC 1.1.1.37). Catalysed by malate dehydrogenase: AADV58_11955.

Further reactions:
* (S)-Malate <=> Pyruvate + CO2. (S)-Malate + NADP+ <=> Pyruvate + CO2 + NADPH + H+ (R00216, EC 1.1.1.40). Catalysed by malate dehydrogenase (oxaloacetate-decarboxylating)(NADP+): AADV58_02825, AADV58_05280.

Name of this pathway: Carbon fixation in photosynthetic organisms - Azonexus hydrophilus
KEGG pathway ahv00710
Class: Metabolism > Energy metabolism

Modules complete in this genome:
* CAM (Crassulacean acid metabolism), dark (M00168)
* Reductive pentose phosphate cycle (Calvin cycle) (M00165)
